Protein lipoylation via endogenous pathway in Henriciella barbarensis

Class: Protein modification. Proteins placed by automatic annotation (unreviewed entries).

Sub-pathway: protein N(6)-(lipoyl)lysine from octanoyl-[acyl-carrier-protein]
Step 1 of 2: lipoyl(octanoyl) transferase (EC 2.3.1.181). Genes: lipB (D1224_02335, A0A399R5A1)
  octanoyl-[ACP] + L-lysyl-[protein] = N(6)-octanoyl-L-lysyl-[protein] + holo-[ACP] + H(+) [RHEA:17665]
Step 2 of 2: lipoyl synthase (EC 2.8.1.8). Genes: lipA (D1224_00860, A0A399R6S0)
  [[Fe-S] cluster scaffold protein carrying a second [4Fe-4S](2+) cluster] + N(6)-octanoyl-L-lysyl-[protein] + 2 oxidized [2Fe-2S]-[ferredoxin] + 2 S-adenosyl-L-methionine + 4 H(+) = [[Fe-S] cluster scaffold protein] + N(6)-[(R)-dihydrolipoyl]-L-lysyl-[protein] + 4 Fe(3+) + 2 hydrogen sulfide + 2 5'-deoxyadenosine + 2 L-methionine + 2 reduced [2Fe-2S]-[ferredoxin] [RHEA:16585]
